Organism: Chryseobacterium hagamense. Proteins placed by automatic annotation (unreviewed entries).

Sub-pathway: 7,8-dihydroneopterin triphosphate from GTP
Step 1 of 1: GTP cyclohydrolase I (EC 3.5.4.16). Genes: folE2 (CHA01nite_08550, A0A511YIT8)
  GTP + H2O = 7,8-dihydroneopterin 3'-triphosphate + formate + H(+) [RHEA:17473]

Pathway: 7,8-dihydroneopterin triphosphate biosynthesis (cofactor biosynthesis) in Chryseobacterium hagamense.
